Pathway: Protein processing in endoplasmic reticulum - Cyanobacterium aponinum
KEGG pathway can04141
Organism: Cyanobacterium aponinum (Prokaryotes > Bacteria > Cyanobacteriota > Cyanobacterium)
The steps and any description are KEGG's general ones. This genome's genes are matched to them by orthology.
Class: Genetic Information Processing > Folding, sorting and degradation

## Genes
  Cyan10605_3121: Heat shock protein Hsp90 [K04079]
  Cyan10605_3268: heat shock protein Hsp20 [K13993]
